NAD(+) biosynthesis in Halalkalibacter krulwichiae

Class: Cofactor biosynthesis. Proteins placed by automatic annotation (unreviewed entries).

Sub-pathway: iminoaspartate from L-aspartate (oxidase route)
Step 1 of 1: L-aspartate oxidase (EC 1.4.3.16). Genes: nadB (BkAM31D_04625, A0A1X9M703)
  L-aspartate + O2 = iminosuccinate + H2O2 [RHEA:25876]

Sub-pathway: nicotinate D-ribonucleotide from nicotinate
Step 1 of 1: nicotinate phosphoribosyltransferase (EC 6.3.4.21). Genes: pncB2_1 (BkAM31D_07005, A0A1X9MAL2)
  5-phospho-alpha-D-ribose 1-diphosphate + nicotinate + ATP + H2O = nicotinate beta-D-ribonucleotide + ADP + phosphate + diphosphate [RHEA:36163]
Step 1 of 1: nicotinate phosphoribosyltransferase (EC 6.3.4.21); nicotinate-nucleotide diphosphorylase (carboxylating) (EC 2.4.2.19). Genes: pncB2_2 (BkAM31D_18985, A0A1X9MLL1)
  5-phospho-alpha-D-ribose 1-diphosphate + nicotinate + ATP + H2O = nicotinate beta-D-ribonucleotide + ADP + phosphate + diphosphate [RHEA:36163]
  nicotinate beta-D-ribonucleotide + CO2 + diphosphate = quinolinate + 5-phospho-alpha-D-ribose 1-diphosphate + 2 H(+) [RHEA:12733]

Sub-pathway: quinolinate from L-kynurenine
Step 2 of 3: kynureninase (EC 3.7.1.3). Genes: kynU (BkAM31D_09250, A0A1X9M9E0)
  3-hydroxy-L-kynurenine + H2O = 3-hydroxyanthranilate + L-alanine + H(+) [RHEA:25143]
  L-kynurenine + H2O = anthranilate + L-alanine + H(+) [RHEA:16813]

Sub-pathway: quinolinate from iminoaspartate
Step 1 of 1: quinolinate synthase (EC 2.5.1.72). Genes: nadC_2 (BkAM31D_04635, A0A1X9MCB0)
  iminosuccinate + dihydroxyacetone phosphate = quinolinate + phosphate + 2 H2O + H(+) [RHEA:25888]

Sub-pathway: nicotinate D-ribonucleotide from quinolinate
Step 1 of 1: nicotinate-nucleotide diphosphorylase (carboxylating) (EC 2.4.2.19). Genes: nadC_1 (BkAM31D_04630, A0A1X9M9B2)
  nicotinate beta-D-ribonucleotide + CO2 + diphosphate = quinolinate + 5-phospho-alpha-D-ribose 1-diphosphate + 2 H(+) [RHEA:12733]

Sub-pathway: deamido-NAD(+) from nicotinate D-ribonucleotide
Step 1 of 1: nicotinate-nucleotide adenylyltransferase (EC 2.7.7.18). Genes: nadD (BkAM31D_05160, A0A1X9MFR9)
  nicotinate beta-D-ribonucleotide + ATP + H(+) = deamido-NAD(+) + diphosphate [RHEA:22860]

Sub-pathway: NAD(+) from deamido-NAD(+) (ammonia route)
Step 1 of 1: NAD(+) synthase (EC 6.3.1.5). Genes: nadE (BkAM31D_13800, A0A1X9MBN5)
  deamido-NAD(+) + NH4(+) + ATP = AMP + diphosphate + NAD(+) + H(+) [RHEA:21188]
